# angiotensin signaling pathway

Organism: Chlorocebus sabaeus
Source: Rat Genome Database Pathway Ontology annotations
Evidence codes: ISO sequence orthology

Angiotensin peptides Ang II, Ang III, Ang IV and Ang (1-7) generated from a single precursor protein - angiotensinogen - regulate an array of physiological and pathophysiological processes.

Genes annotated directly (1):
- AGT (angiotensinogen): ISO PMID:12676165

Further genes annotated to more specific terms (38):
- ACE2 (angiotensin converting enzyme 2)
- AGTR1 (angiotensin II receptor type 1)
- AGTR2 (angiotensin II receptor type 2)
- AGTRAP (angiotensin II receptor associated protein)
- ANPEP (alanyl aminopeptidase, membrane)
- ARAP1 (ArfGAP with RhoGAP domain, ankyrin repeat and PH domain 1)
- ARRB1 (arrestin beta 1)
- ARRB2 (arrestin beta 2)
- CMA1 (chymase 1)
- CNKSR1 (connector enhancer of kinase suppressor of Ras 1)
- DUSP1 (dual specificity phosphatase 1)
- ENPEP (glutamyl aminopeptidase)
- ERBB3 (erb-b2 receptor tyrosine kinase 3)
- GNA11 (G protein subunit alpha 11)
- GNAI2 (G protein subunit alpha i2)
- GNAI3 (G protein subunit alpha i3)
- GNAQ (G protein subunit alpha q)
- GRK2 (G protein-coupled receptor kinase 2)
- GRK3 (G protein-coupled receptor kinase 3)
- GRK5 (G protein-coupled receptor kinase 5)
- GRK6 (G protein-coupled receptor kinase 6)
- JAK2 (Janus kinase 2)
- LNPEP (leucyl and cystinyl aminopeptidase)
- LOC103242710 (C-C motif chemokine 2)
- MAS1 (MAS1 proto-oncogene, G protein-coupled receptor)
- MME (membrane metalloendopeptidase)
- MTUS1 (microtubule associated scaffold protein 1)
- OLR1 (oxidized low density lipoprotein receptor 1)
- PDPK1 (3-phosphoinositide dependent protein kinase 1)
- PLA2G6 (phospholipase A2 group VI)
- PRKCZ (protein kinase C zeta)
- PTPN6 (protein tyrosine phosphatase non-receptor type 6)
- RGS2 (regulator of G protein signaling 2)
- RNPEP (arginyl aminopeptidase)
- SLC9A6 (solute carrier family 9 member A6)
- TIMP3 (TIMP metallopeptidase inhibitor 3)
- TYK2 (tyrosine kinase 2)
- ZBTB16 (zinc finger and BTB domain containing 16)

Identifier: PW:0000245
Parent terms: is a peptide and protein hormone signaling pathway; part of renin-angiotensin cascade pathway
Child terms with annotated genes: angiotensin II signaling pathway (32); angiotensin III signaling pathway (4); angiotensin IV signaling pathway (4); angiotensin (1-7) signaling pathway (4)
